# Cell cycle organisation > mitosis and meiosis > sister chromatid separation > cohesin loading

Organism: Asparagus officinalis
Source: MapMan bin assignment (PLAZA 5.0)

Cell cycle organisation > mitosis and meiosis > sister chromatid separation > cohesin loading > SCC2-SCC4 adherin complex (2):
evm.TU.AsparagusV1_03.2056.V1.1, evm.TU.AsparagusV1_02.1560.V1.1

Cell cycle organisation > mitosis and meiosis > sister chromatid separation > cohesin loading > adherin-recruiting kinase (CDC7) (1):
- evm.TU.AsparagusV1_04.3178.V1.1

Identifier: 13.3.4.2
Parent bin: Cell cycle organisation > mitosis and meiosis > sister chromatid separation
Child terms with annotated genes: Cell cycle organisation > mitosis and meiosis > sister chromatid separation > cohesin loading > SCC2-SCC4 adherin complex (2); Cell cycle organisation > mitosis and meiosis > sister chromatid separation > cohesin loading > adherin-recruiting kinase (CDC7) (1)
